Selenocompound metabolism - Sulfitobacter faviae
KEGG pathway sfav00450
Organism: Sulfitobacter faviae (Prokaryotes > Bacteria > Alphaproteobacteria > Sulfitobacter)
Derived from the reference map by orthology, which does not show that the pathway is active here.
Class: Metabolism > Metabolism of other amino acids

## Reactions
L-Selenocysteine => L-Alanine + Hydrogen selenide. L-Selenocysteine + Reduced acceptor <=> Hydrogen selenide + L-Alanine + Acceptor (R03599, EC 4.4.1.16). Catalysed by cysteine desulfurase / selenocysteine lyase: PL335_07520.
Hydrogen selenide => Selenophosphoric acid. ATP + Hydrogen selenide + H2O <=> AMP + Selenophosphoric acid + Orthophosphate (R03595, EC 2.7.9.3). Catalysed by selenide, water dikinase: selD (PL335_14850).
Selenate => Adenylyl selenate. ATP + Selenate <=> Diphosphate + Adenylyl selenate (R04929, EC 2.7.7.4). Catalysed by sulfate adenylyltransferase: PL335_03350.
L-Selenocysteine => L-Selenocystathionine. O-Phosphorylhomoserine + L-Selenocysteine <=> L-Selenocystathionine + Orthophosphate (R04944, EC 2.5.1.48). Catalysed by cystathionine gamma-synthase: PL335_09855.
L-Selenocystathionine => Selenohomocysteine. L-Selenocystathionine + H2O <=> Selenohomocysteine + Ammonia + Pyruvate (R04941, EC 4.4.1.13). Catalysed by cysteine-S-conjugate beta-lyase: PL335_14805.
Selenohomocysteine => L-Selenomethionine. Selenohomocysteine + 5-Methyltetrahydropteroyltri-L-glutamate <=> L-Selenomethionine + Tetrahydropteroyltri-L-glutamate (R09365, EC 2.1.1.13). Catalysed by 5-methyltetrahydrofolate--homocysteine methyltransferase: PL335_07540, bmt (PL335_08160).
L-Selenomethionine => Methaneselenol. L-Selenomethionine + H2O <=> Methaneselenol + Ammonia + 2-Oxobutanoate (R04770, EC 4.4.1.11). Catalysed by methionine-gamma-lyase: PL335_15630.
L-Selenomethionine => Selenomethionyl-tRNA(Met). ATP + L-Selenomethionine + tRNA(Met) <=> AMP + Diphosphate + Selenomethionyl-tRNA(Met) (R04773, EC 6.1.1.10). Catalysed by methionyl-tRNA synthetase: metG (PL335_10555).
L-Selenocysteine => L-Selenocystathionine. O-Succinyl-L-homoserine + L-Selenocysteine <=> L-Selenocystathionine + Succinate (R04946, EC 2.5.1.48). Catalysed by cystathionine gamma-synthase: PL335_09855.
Selenite => Hydrogen selenide. Hydrogen selenide + 3 NADP+ + 3 H2O <=> Selenite + 3 NADPH + 5 H+ (R03596, EC 1.8.1.9). Catalysed by thioredoxin reductase (NADPH): trxB (PL335_03355).
Methylselenic acid => Methaneselenol. 2 NADPH + 2 H+ + Methylselenic acid <=> 2 NADP+ + 2 H2O + Methaneselenol (R09372, EC 1.8.1.9). Catalysed by thioredoxin reductase (NADPH): trxB.
